A KEGG organism pathway
Organism: Mastomys coucha (southern multimammate mouse) (Eukaryotes > Animals > Mammals > Rodents)
Derived from the reference map by orthology, which does not show that the pathway is active here.

Reaction sequence 1
1. sn-Glycerol 3-phosphate => 1-Acyl-sn-glycerol 3-phosphate. sn-Glycerol 3-phosphate + Acyl-CoA <=> 1-Acyl-sn-glycerol 3-phosphate + CoA (R00851, EC 2.3.1.15). Catalysed by glycerol-3-phosphate O-acyltransferase 1/2: Gpat2 (116090879), Gpam (116104015); glycerol-3-phosphate O-acyltransferase 3/4: Gpat3 (116067966), Gpat4 (116069022).
2. 1-Acyl-sn-glycerol 3-phosphate => Phosphatidate. Phosphatidate + CoA <=> 1-Acyl-sn-glycerol 3-phosphate + Acyl-CoA (R02241, EC 2.3.1.51). Catalysed by lysophosphatidate acyltransferase: Agpat1 (116075332), Agpat2 (116089858); lysocardiolipin and lysophospholipid acyltransferase: Lclat1 (116081175); lysophospholipid acyltransferase 1/2: Mboat2 (116080590), Mboat1 (116081922); lysophosphatidic acid acyltransferase / lysophosphatidylinositol acyltransferase: Agpat3 (116075518), Agpat4 (116079211); lysophosphatidiate acyltransferase: Agpat5 (116068988).
3. Phosphatidate => 1,2-Diacyl-sn-glycerol. Phosphatidate + H2O <=> 1,2-Diacyl-sn-glycerol + Orthophosphate (R02239, EC 3.1.3.4). Catalysed by phospholipid phosphatase: Plpp2 (116075807), Plpp1 (116083513), Plpp3 (116096330); phosphatidate phosphatase LPIN: Lpin1 (116079783), Lpin2 (116088895), Lpin3 (116091323); diacylglycerol diphosphate phosphatase / phosphatidate phosphatase: Plpp5 (116069061), Plpp4 (116103069).
4. 1,2-Diacyl-sn-glycerol => Triacylglycerol. Triacylglycerol + CoA <=> 1,2-Diacyl-sn-glycerol + Acyl-CoA (R02251, EC 2.3.1.20). Catalysed by diacylglycerol O-acyltransferase 1: Dgat1 (116074725); diacylglycerol O-acyltransferase 2: Dgat2 (116102617).

Reaction sequence 2
1. Triacylglycerol => 1,2-Diacyl-sn-glycerol. Triacylglycerol + H2O <=> 1,2-Diacyl-sn-glycerol + Fatty acid (R02250, EC 3.1.1.3). Catalysed by bile salt-stimulated lipase: Cel (116089900); patatin-like phospholipase domain-containing protein 3: Pnpla3 (116077053); pancreatic triacylglycerol lipase: 116101496; pancreatic lipase-related protein 1: 116101498; pancreatic lipase-related protein 2: 116101499; gastric triacylglycerol lipase: 116101148, 116101151; patatin-like phospholipase domain-containing protein 2: Pnpla2 (116103223); hepatic triacylglycerol lipase: Lipc (116073470); endothelial lipase: Lipg (116087354).
2. 1,2-Diacyl-sn-glycerol => 1-Acylglycerol. 1,2-Diacyl-sn-glycerol + H2O <=> 1-Acylglycerol + Fatty acid (R02687, EC 3.1.1.3). Catalysed by bile salt-stimulated lipase: Cel; patatin-like phospholipase domain-containing protein 3: Pnpla3; pancreatic triacylglycerol lipase: 116101496; pancreatic lipase-related protein 1: 116101498; pancreatic lipase-related protein 2: 116101499; gastric triacylglycerol lipase: 116101148, 116101151; patatin-like phospholipase domain-containing protein 2: Pnpla2; hepatic triacylglycerol lipase: Lipc; endothelial lipase: Lipg.
3. 1-Acylglycerol => Glycerol. 1-Acylglycerol + H2O <=> Glycerol + Fatty acid (R01351, EC 3.1.1.23). Catalysed by acylglycerol lipase: Mgll (116099227); abhydrolase domain-containing protein 16A: Abhd16a (116074844).

Further reactions
* Glycerol => sn-Glycerol 3-phosphate. ATP + Glycerol <=> ADP + sn-Glycerol 3-phosphate (R00847, EC 2.7.1.30). Catalysed by glycerol kinase: Gk2 (116067874), Gk (116086499).
* 1-Acylglycerol => 1-Acyl-sn-glycerol 3-phosphate. ATP + 1-Acylglycerol <=> ADP + 1-Acyl-sn-glycerol 3-phosphate (R02757, EC 2.7.1.94). Catalysed by acylglycerol kinase: Agk (116098780).
* 1-Acylglycerol => 1,2-Diacyl-sn-glycerol. Acyl-CoA + 1-Acylglycerol <=> CoA + 1,2-Diacyl-sn-glycerol (R03755, EC 2.3.1.22). Catalysed by 2-acylglycerol O-acyltransferase 2: Mogat2 (116100656), Mogat3 (116104679); 2-acylglycerol O-acyltransferase 1: Mogat1 (116089244); DGAT1/2-independent enzyme synthesizing storage lipids: Tmem68 (116088124).
* 1,2-Diacyl-sn-glycerol => Phosphatidate. ATP + 1,2-Diacyl-sn-glycerol <=> ADP + Phosphatidate (R02240, EC 2.7.1.107). Catalysed by diacylglycerol kinase (ATP): Dgkq (116068103), Dgka (116075962), Dgke (116076851), Dgkb (116079750), Dgkh (116085078), Dgkg (116085747), Dgkd (116088727), Dgkz (116090489), Dgkk (116090912), Dgki (116098733).
* Digalactosyl-diacylglycerol => 1,2-Diacyl-3-beta-D-galactosyl-sn-glycerol. Digalactosyl-diacylglycerol + H2O <=> 1,2-Diacyl-3-beta-D-galactosyl-sn-glycerol + D-Galactose (R04470, EC 3.2.1.22). Catalysed by alpha-galactosidase: Gla (116088640).
* Triacylglycerol => Fatty acid + 1,2-Diacyl-sn-glycerol. Glycerol + Fatty acid <=> Triacylglycerol (R01350, EC 3.1.1.34). Catalysed by lipoprotein lipase: Lpl (116069412).
* 1-Acylglycerol => 1,2-Diacyl-sn-glycerol. 2,3-Dehydroacyl-CoA + 1-Acylglycerol <=> CoA + 1,2-Diacyl-sn-glycerol (R03756, EC 2.3.1.22). Catalysed by 2-acylglycerol O-acyltransferase 2: Mogat2, Mogat3; 2-acylglycerol O-acyltransferase 1: Mogat1; DGAT1/2-independent enzyme synthesizing storage lipids: Tmem68.
* Glycerone => Glycerone phosphate. ATP + Glycerone <=> ADP + Glycerone phosphate (R01011, EC 2.7.1.29). Catalysed by triose/dihydroxyacetone kinase / FAD-AMP lyase (cyclizing): Tkfc (116103559).
* Glycerol <=> D-Glyceraldehyde. Glycerol + NAD+ <=> D-Glyceraldehyde + NADH + H+ (R01036, EC 1.1.1.21). Catalysed by aldehyde reductase: Akr1b1 (116098701), 116098704, 116098705, 116098706.
* D-Glyceraldehyde <=> D-Glycerate. D-Glyceraldehyde + NAD+ + H2O <=> D-Glycerate + NADH + H+ (R01752, EC 1.2.1.3). Catalysed by aldehyde dehydrogenase (NAD+): Aldh2 (116068346), Aldh3a2 (116077574), Aldh1b1 (116095947), Aldh16a1 (116102174); aldehyde dehydrogenase family 9 member A1: Aldh9a1 (116103062); aldehyde dehydrogenase family 7 member A1: Aldh7a1 (116087179).
* D-Glycerate => 2-Phospho-D-glycerate. D-Glycerate + ATP <=> 2-Phospho-D-glycerate + ADP (R08572, EC 2.7.1.165). Catalysed by glycerate 2-kinase: Glyctk (116072051).
* Glycerol <=> D-Glyceraldehyde. Glycerol + NADP+ <=> D-Glyceraldehyde + NADPH + H+ (R01041, EC 1.1.1.2, 1.1.1.21). Catalysed by alcohol dehydrogenase (NADP+): Akr1a1 (116096475); aldehyde reductase: Akr1b1, 116098704, 116098705, 116098706.

Compounds on the reference map, across all species
UDP-glucose; Acyl-CoA; sn-Glycerol 3-phosphate; D-Glucose 1-phosphate; Glycerone phosphate; Glycerol; Fatty acid; Acyl-[acyl-carrier protein]; Glycerone; 3-Phospho-D-glycerate; D-Glycerate; Phosphatidate; Triacylglycerol; D-Glyceraldehyde; 2-Phospho-D-glycerate; 1,2-Diacyl-sn-glycerol; 1-Acyl-sn-glycerol 3-phosphate; 3-Hydroxypropanal; 1-Acylglycerol; Acyl phosphate; Propane-1,3-diol; 1,2-Diacyl-3-beta-D-galactosyl-sn-glycerol; 3-D-Glucosyl-1,2-diacylglycerol; 2-Acyl-3-O-(beta-D-galactosyl)-sn-glycerol; 1,2-Diacyl-3-[3-(alpha-D-N-acetylneuraminyl)-beta-D-galactosyl]-sn-glycerol; 3-beta-D-Galactosyl-sn-glycerol; Digalactosyl-diacylglycerol; Acyl1-monogalactosyl-diacylglycerol; Diglucosyldiacylglycerol; Glycerophosphoglycoglycerolipid; Lipoteichoic acid; 1,2-Diacyl-3-alpha-D-glucosyl-sn-glycerol; alpha-Kojibiosyldiacylglycerol; UDP-6-sulfoquinovose; Sulfoquinovosyldiacylglycerol; Glycerophosphoglycoglycerolipid; Lipoteichoic acid; 1,2-Diacyl-3-O-[beta-D-galactosyl-(1->6)-beta-D-galactosyl]-sn-glycerol

Name of this pathway: Glycerolipid metabolism - Mastomys coucha (southern multimammate mouse)
KEGG pathway mcoc00561
Class: Metabolism > Lipid metabolism

Modules complete in this genome
* Acylglycerol degradation (M00098)
* Triacylglycerol biosynthesis (M00089)

Related pathways
* Glycolysis / Gluconeogenesis; Fatty acid degradation; Glycerophospholipid metabolism
